Adenosylcobalamin biosynthesis in Deminuibacter soli

Class: Cofactor biosynthesis. Proteins placed by automatic annotation (unreviewed entries).

Sub-pathway: adenosylcobalamin from cob(II)yrinate a,c-diamide
Step 2 of 7: corrinoid adenosyltransferase (EC 2.5.1.17). Genes: DXN05_00155 (A0A3E1NNG6)
  2 cob(II)alamin + reduced [electron-transfer flavoprotein] + 2 ATP = 2 adenosylcob(III)alamin + 2 triphosphate + oxidized [electron-transfer flavoprotein] + 3 H(+) [RHEA:28671]
  2 cob(II)yrinate a,c diamide + reduced [electron-transfer flavoprotein] + 2 ATP = 2 adenosylcob(III)yrinate a,c-diamide + 2 triphosphate + oxidized [electron-transfer flavoprotein] + 3 H(+) [RHEA:11528]
Step 5 of 7: adenosylcobinamide-phosphate guanylyltransferase (EC 2.7.7.62); adenosylcobinamide kinase (EC 2.7.1.156). Genes: DXN05_18730 (A0A3E1NF63)
  adenosylcob(III)inamide phosphate + GTP + H(+) = adenosylcob(III)inamide-GDP + diphosphate [RHEA:22712]
  adenosylcob(III)inamide + ATP = adenosylcob(III)inamide phosphate + ADP + H(+) [RHEA:15769]
  adenosylcob(III)inamide + GTP = adenosylcob(III)inamide phosphate + GDP + H(+) [RHEA:15765]
Step 7 of 7: adenosylcobinamide-GDP ribazoletransferase (EC 2.7.8.26). Genes: cobS (DXN05_18765, A0A3E1NF60)
  alpha-ribazole + adenosylcob(III)inamide-GDP = adenosylcob(III)alamin + GMP + H(+) [RHEA:16049]
  alpha-ribazole 5'-phosphate + adenosylcob(III)inamide-GDP = adenosylcob(III)alamin 5'-phosphate + GMP + H(+) [RHEA:23560]
